Organism: Roseovarius pacificus. Proteins placed by automatic annotation (unreviewed entries).

Sub-pathway: sn-glycerol 3-phosphate from glycerol
Step 1 of 1: glycerol kinase (EC 2.7.1.30). Genes: glpK (SAMN05444398_101959, A0A1M6YP13)
  glycerol + ATP = sn-glycerol 3-phosphate + ADP + H(+) [RHEA:21644]

Pathway: glycerol degradation via glycerol kinase pathway (polyol metabolism) in Roseovarius pacificus.
